MapMan bin: Cellular respiration > oxidative phosphorylation > cytochrome c > CCM cytochrome c maturation system (system I)
Species: Aegilops tauschii
Database: MapMan bin assignment (PLAZA 5.0)
Identifier: 2.4.4.2
Parent bin: Cellular respiration > oxidative phosphorylation > cytochrome c
Child terms with annotated genes: Cellular respiration > oxidative phosphorylation > cytochrome c > CCM cytochrome c maturation system (system I) > CcmABC complex (24); Cellular respiration > oxidative phosphorylation > cytochrome c > CCM cytochrome c maturation system (system I) > heme chaperone (CcmE) (1); Cellular respiration > oxidative phosphorylation > cytochrome c > CCM cytochrome c maturation system (system I) > apocytochrome-heme assembly complex (43)

Cellular respiration > oxidative phosphorylation > cytochrome c > CCM cytochrome c maturation system (system I) > CcmABC complex (24):
- AET0Gv20081000
- AET0Gv20081400
- AET0Gv20107500
- AET0Gv20114800
- AET0Gv20151300
- AET1Gv20353200
- AET1Gv20626900
- AET2Gv20551800
- AET2Gv21048300
- AET3Gv20195400
- AET3Gv20195700
- AET3Gv20466000
- AET4Gv20047800
- AET4Gv20292900
- AET4Gv20314200
- AET4Gv20379500
- AET4Gv20380900
- AET4Gv20592300
- AET5Gv20191900
- AET5Gv20549800
- AET6Gv20578400
- AET6Gv20578500
- AET7Gv20706600
- AET7Gv21311700

Cellular respiration > oxidative phosphorylation > cytochrome c > CCM cytochrome c maturation system (system I) > heme chaperone (CcmE) (1):
- AET1Gv20525600

Cellular respiration > oxidative phosphorylation > cytochrome c > CCM cytochrome c maturation system (system I) > apocytochrome-heme assembly complex (43):
AET0Gv20118300, AET0Gv20150800, AET0Gv20150900, AET6Gv20410700, AET6Gv20950500, AET0Gv20089600, AET6Gv20578900, AET3Gv21097100, AET0Gv20080600, AET7Gv21359300, AET6Gv20410500, AET4Gv20261100, AET0Gv20118400, AET6Gv20410400, AET7Gv20900300, AET3Gv20465700, AET0Gv20118200, AET0Gv20151000, AET6Gv20950600, AET7Gv20590300, AET1Gv20735900, AET0Gv20095900, AET0Gv20089700, AET0Gv20118100, AET6Gv20950700,
AET4Gv20261200, AET6Gv20409500, AET6Gv20410300, AET0Gv20089500, AET0Gv20118500, AET4Gv20765100, AET7Gv20590200, AET0Gv20150700, AET3Gv20941000, AET0Gv20076700, AET3Gv20465600, AET0Gv20089800, AET3Gv20941100, AET0Gv20080700, AET6Gv20410600, AET0Gv20096000, AET7Gv20707300, AET0Gv20080800
